Type IVB secretion/DNA transfer system in Yinghuangia ASG 101

Genome GCF_021165735.1 (Actinomycetota); 1 of 7 orthologous groups present.

- DotG, Type IVB secretion/DNA transfer system protein DotG/IcmE, contains pentapeptide repeats (COG1357): LO772_RS35400 (WP_231776139.1, 219 aa)
Not found in this genome: DotC (COG6034), DotD (COG6035), DotE (COG6036), DotF (COG6037), DotH (COG6038), DotN (COG6039)
